Organism: Glycine max
Source: MapMan bin assignment (MapMan store resource 533)

Serine C-palmitoyltransferase activity (9):
- LOC100778687 (uncharacterized LOC100778687)
- LOC100813346 (uncharacterized LOC100813346)
- LOC100527600 (uncharacterized LOC100527600)
- LOC100802112 (ORM1-like protein 3)
- LOC100785505 (long chain base biosynthesis protein 1)
- LOC100809783 (long chain base biosynthesis protein 1)
- LOC100803194 (long chain base biosynthesis protein 2a)
- LOC100796810 (uncharacterized LOC100796810)
- LOC100789635 (long chain base biosynthesis protein 2a)

Ketosphinganine reductase (2):
- LOC100804733 (3-dehydrosphinganine reductase TSC10A)
- LOC100789771 (3-dehydrosphinganine reductase TSC10A)

Sphingobase hydroxylase (4):
LOC100786675, LOC100778076, LOC100795462, LOC100796655

Delta-4 desaturase (2):
DES1.1, DES1.2

Synthase (6):
LOC100807444 glyma.02g132400 LOC100782504 LOC100780212 LOC100804749 glyma.02g127000

MapMan bin: Lipid metabolism > sphingolipid metabolism > ceramide biosynthesis
Identifier: 5.4.1
Parent bin: Lipid metabolism > sphingolipid metabolism
Child terms with annotated genes: Lipid metabolism > sphingolipid metabolism > ceramide biosynthesis > serine C-palmitoyltransferase activity (9); Lipid metabolism > sphingolipid metabolism > ceramide biosynthesis > ketosphinganine reductase (TSC10) (2); Lipid metabolism > sphingolipid metabolism > ceramide biosynthesis > sphingobase hydroxylase (SBH/SUR2) (4); Lipid metabolism > sphingolipid metabolism > ceramide biosynthesis > delta-4 sphingolipid desaturase (DSD) (2); Lipid metabolism > sphingolipid metabolism > ceramide biosynthesis > ceramide synthase (LOH) (6)
